A KEGG organism pathway
Organism: Tatumella sp. TA1 (Prokaryotes > Bacteria > Enterobacteria > Tatumella)
Derived from the reference map by orthology, which does not show that the pathway is active here.
Only part of this genome's gene assignments is listed here.

## Reactions
  L-Aspartate => 4-Phospho-L-aspartate. ATP + L-Aspartate <=> ADP + 4-Phospho-L-aspartate (R00480, EC 2.7.2.4). Catalysed by aspartate kinase: lysC (EFZ10_14210).
  Sulfate => Adenylyl sulfate. ATP + Sulfate <=> Diphosphate + Adenylyl sulfate (R00529, EC 2.7.7.4). Catalysed by sulfate adenylyltransferase subunit 1: cysN (EFZ10_03230); sulfate adenylyltransferase subunit 2: cysD (EFZ10_03225).

## Other genes on the map
  asd (EFZ10_00200): aspartate-semialdehyde dehydrogenase [K00133; EC 1.2.1.11]

This pathway is Monobactam biosynthesis - Tatumella sp. TA1.
KEGG pathway tatu00261
Class: Metabolism > Biosynthesis of other secondary metabolites
